Organism: Swingsia samuiensis. Proteins placed by automatic annotation (unreviewed entries).

Other members. Genes: E3D00_05670 (A0A4Y6UHN7)

Pathway: osmoregulated periplasmic glucan (OPG) biosynthesis (glycan metabolism) in Swingsia samuiensis.
